# Fatty acid biosynthesis - Enterococcus raffinosus
KEGG pathway eraf00061
Organism: Enterococcus raffinosus (Prokaryotes > Bacteria > Bacilli > Enterococcus)
Derived from the reference map by orthology, which does not show that the pathway is active here.
Class: Metabolism > Lipid metabolism

Fatty acid biosynthesis, elongation (module M00083, complete in this genome)
1. Acetyl-[acyl-carrier protein] + Malonyl-[acyl-carrier protein] => Acetoacetyl-[acp]. Acetyl-[acyl-carrier protein] + Malonyl-[acyl-carrier protein] <=> Acetoacetyl-[acp] + CO2 + Acyl-carrier protein (R04355, EC 2.3.1.179). Catalysed by 3-oxoacyl-[acyl-carrier-protein] synthase II: fabF (J9537_09820).
2. Acetoacetyl-[acp] <=> (3R)-3-Hydroxybutanoyl-[acyl-carrier protein]. (3R)-3-Hydroxybutanoyl-[acyl-carrier protein] + NADP+ <=> Acetoacetyl-[acp] + NADPH + H+ (R04533, EC 1.1.1.100). Catalysed by 3-oxoacyl-[acyl-carrier protein] reductase: J9537_00435, J9537_00750, J9537_03870, fabG (J9537_09825).
3. (3R)-3-Hydroxybutanoyl-[acyl-carrier protein] <=> But-2-enoyl-[acyl-carrier protein]. (3R)-3-Hydroxybutanoyl-[acyl-carrier protein] <=> But-2-enoyl-[acyl-carrier protein] + H2O (R04428, EC 4.2.1.59). Catalysed by 3-hydroxyacyl-[acyl-carrier-protein] dehydratase: fabZ (J9537_07395), fabZ (J9537_09810).
4. But-2-enoyl-[acyl-carrier protein] <=> Butyryl-[acp]. Butyryl-[acp] + NAD+ <=> But-2-enoyl-[acyl-carrier protein] + NADH + H+ (R04429, EC 1.3.1.9). Catalysed by enoyl-[acyl-carrier protein] reductase I: fabI (J9537_07390). Alternatively: Butyryl-[acp] + NADP+ <=> But-2-enoyl-[acyl-carrier protein] + NADPH + H+ (R04430, EC 1.3.1.10). Catalysed by enoyl-[acyl-carrier protein] reductase I: fabI.
5. Butyryl-[acp] + Malonyl-[acyl-carrier protein] => 3-Oxohexanoyl-[acp]. Butyryl-[acp] + Malonyl-[acyl-carrier protein] <=> 3-Oxohexanoyl-[acp] + CO2 + Acyl-carrier protein (R04952, EC 2.3.1.179). Catalysed by 3-oxoacyl-[acyl-carrier-protein] synthase II: fabF.
6. 3-Oxohexanoyl-[acp] <=> (3R)-3-Hydroxyhexanoyl-[acyl-carrier protein]. (3R)-3-Hydroxyhexanoyl-[acyl-carrier protein] + NADP+ <=> 3-Oxohexanoyl-[acp] + NADPH + H+ (R04953, EC 1.1.1.100). Catalysed by 3-oxoacyl-[acyl-carrier protein] reductase: J9537_00435, J9537_00750, J9537_03870, fabG.
7. (3R)-3-Hydroxyhexanoyl-[acyl-carrier protein] <=> trans-Hex-2-enoyl-[acp]. (3R)-3-Hydroxyhexanoyl-[acyl-carrier protein] <=> trans-Hex-2-enoyl-[acp] + H2O (R04954, EC 4.2.1.59). Catalysed by 3-hydroxyacyl-[acyl-carrier-protein] dehydratase: fabZ.
8. trans-Hex-2-enoyl-[acp] <=> Hexanoyl-[acp]. Hexanoyl-[acp] + NAD+ <=> trans-Hex-2-enoyl-[acp] + NADH + H+ (R04955, EC 1.3.1.9). Catalysed by enoyl-[acyl-carrier protein] reductase I: fabI. Alternatively: Hexanoyl-[acp] + NADP+ <=> trans-Hex-2-enoyl-[acp] + NADPH + H+ (R04956, EC 1.3.1.10). Catalysed by enoyl-[acyl-carrier protein] reductase I: fabI.
9. Hexanoyl-[acp] + Malonyl-[acyl-carrier protein] => 3-Oxooctanoyl-[acp]. Hexanoyl-[acp] + Malonyl-[acyl-carrier protein] <=> 3-Oxooctanoyl-[acp] + CO2 + Acyl-carrier protein (R04957, EC 2.3.1.179). Catalysed by 3-oxoacyl-[acyl-carrier-protein] synthase II: fabF.
10. 3-Oxooctanoyl-[acp] <=> (3R)-3-Hydroxyoctanoyl-[acyl-carrier protein]. (3R)-3-Hydroxyoctanoyl-[acyl-carrier protein] + NADP+ <=> 3-Oxooctanoyl-[acp] + NADPH + H+ (R04536, EC 1.1.1.100). Catalysed by 3-oxoacyl-[acyl-carrier protein] reductase: J9537_00435, J9537_00750, J9537_03870, fabG.
11. (3R)-3-Hydroxyoctanoyl-[acyl-carrier protein] <=> trans-Oct-2-enoyl-[acp]. (3R)-3-Hydroxyoctanoyl-[acyl-carrier protein] <=> trans-Oct-2-enoyl-[acp] + H2O (R04537, EC 4.2.1.59). Catalysed by 3-hydroxyacyl-[acyl-carrier-protein] dehydratase: fabZ.
12. trans-Oct-2-enoyl-[acp] <=> Octanoyl-[acp]. Octanoyl-[acp] + NAD+ <=> trans-Oct-2-enoyl-[acp] + NADH + H+ (R04958, EC 1.3.1.9). Catalysed by enoyl-[acyl-carrier protein] reductase I: fabI. Alternatively: Octanoyl-[acp] + NADP+ <=> trans-Oct-2-enoyl-[acp] + NADPH + H+ (R04959, EC 1.3.1.10). Catalysed by enoyl-[acyl-carrier protein] reductase I: fabI.
13. Octanoyl-[acp] + Malonyl-[acyl-carrier protein] => 3-Oxodecanoyl-[acp]. Octanoyl-[acp] + Malonyl-[acyl-carrier protein] <=> 3-Oxodecanoyl-[acp] + CO2 + Acyl-carrier protein (R04960, EC 2.3.1.179). Catalysed by 3-oxoacyl-[acyl-carrier-protein] synthase II: fabF.
14. 3-Oxodecanoyl-[acp] <=> (3R)-3-Hydroxydecanoyl-[acyl-carrier protein]. (3R)-3-Hydroxydecanoyl-[acyl-carrier protein] + NADP+ <=> 3-Oxodecanoyl-[acp] + NADPH (R04534, EC 1.1.1.100). Catalysed by 3-oxoacyl-[acyl-carrier protein] reductase: J9537_00435, J9537_00750, J9537_03870, fabG.
15. (3R)-3-Hydroxydecanoyl-[acyl-carrier protein] <=> trans-Dec-2-enoyl-[acp]. (3R)-3-Hydroxydecanoyl-[acyl-carrier protein] <=> trans-Dec-2-enoyl-[acp] + H2O (R04535, EC 4.2.1.59). Catalysed by 3-hydroxyacyl-[acyl-carrier-protein] dehydratase: fabZ.
16. trans-Dec-2-enoyl-[acp] <=> Decanoyl-[acp]. Decanoyl-[acp] + NAD+ <=> trans-Dec-2-enoyl-[acp] + NADH + H+ (R04961, EC 1.3.1.9). Catalysed by enoyl-[acyl-carrier protein] reductase I: fabI. Alternatively: Decanoyl-[acp] + NADP+ <=> trans-Dec-2-enoyl-[acp] + NADPH + H+ (R04962, EC 1.3.1.10). Catalysed by enoyl-[acyl-carrier protein] reductase I: fabI.
17. Decanoyl-[acp] + Malonyl-[acyl-carrier protein] => 3-Oxododecanoyl-[acp]. Decanoyl-[acp] + Malonyl-[acyl-carrier protein] <=> 3-Oxododecanoyl-[acp] + CO2 + Acyl-carrier protein (R04963, EC 2.3.1.179). Catalysed by 3-oxoacyl-[acyl-carrier-protein] synthase II: fabF.
18. 3-Oxododecanoyl-[acp] <=> (3R)-3-Hydroxydodecanoyl-[acyl-carrier protein]. (3R)-3-Hydroxydodecanoyl-[acyl-carrier protein] + NADP+ <=> 3-Oxododecanoyl-[acp] + NADPH + H+ (R04964, EC 1.1.1.100). Catalysed by 3-oxoacyl-[acyl-carrier protein] reductase: J9537_00435, J9537_00750, J9537_03870, fabG.
19. (3R)-3-Hydroxydodecanoyl-[acyl-carrier protein] <=> trans-Dodec-2-enoyl-[acp]. (3R)-3-Hydroxydodecanoyl-[acyl-carrier protein] <=> trans-Dodec-2-enoyl-[acp] + H2O (R04965, EC 4.2.1.59). Catalysed by 3-hydroxyacyl-[acyl-carrier-protein] dehydratase: fabZ.
20. trans-Dodec-2-enoyl-[acp] <=> Dodecanoyl-[acyl-carrier protein]. Dodecanoyl-[acyl-carrier protein] + NAD+ <=> trans-Dodec-2-enoyl-[acp] + NADH + H+ (R04724, EC 1.3.1.9). Catalysed by enoyl-[acyl-carrier protein] reductase I: fabI. Alternatively: Dodecanoyl-[acyl-carrier protein] + NADP+ <=> trans-Dodec-2-enoyl-[acp] + NADPH + H+ (R04725, EC 1.3.1.10). Catalysed by enoyl-[acyl-carrier protein] reductase I: fabI.
21. Dodecanoyl-[acyl-carrier protein] + Malonyl-[acyl-carrier protein] => 3-Oxotetradecanoyl-[acp]. Dodecanoyl-[acyl-carrier protein] + Malonyl-[acyl-carrier protein] <=> 3-Oxotetradecanoyl-[acp] + CO2 + Acyl-carrier protein (R04726, EC 2.3.1.179). Catalysed by 3-oxoacyl-[acyl-carrier-protein] synthase II: fabF.
22. 3-Oxotetradecanoyl-[acp] <=> (3R)-3-Hydroxytetradecanoyl-[acyl-carrier protein]. (3R)-3-Hydroxytetradecanoyl-[acyl-carrier protein] + NADP+ <=> 3-Oxotetradecanoyl-[acp] + NADPH + H+ (R04566, EC 1.1.1.100). Catalysed by 3-oxoacyl-[acyl-carrier protein] reductase: J9537_00435, J9537_00750, J9537_03870, fabG.
23. (3R)-3-Hydroxytetradecanoyl-[acyl-carrier protein] <=> trans-Tetradec-2-enoyl-[acp]. (3R)-3-Hydroxytetradecanoyl-[acyl-carrier protein] <=> trans-Tetradec-2-enoyl-[acp] + H2O (R04568, EC 4.2.1.59). Catalysed by 3-hydroxyacyl-[acyl-carrier-protein] dehydratase: fabZ.
24. trans-Tetradec-2-enoyl-[acp] <=> Tetradecanoyl-[acp]. Tetradecanoyl-[acp] + NAD+ <=> trans-Tetradec-2-enoyl-[acp] + NADH + H+ (R04966, EC 1.3.1.9). Catalysed by enoyl-[acyl-carrier protein] reductase I: fabI. Alternatively: Tetradecanoyl-[acp] + NADP+ <=> trans-Tetradec-2-enoyl-[acp] + NADPH + H+ (R04967, EC 1.3.1.10). Catalysed by enoyl-[acyl-carrier protein] reductase I: fabI.
25. Tetradecanoyl-[acp] + Malonyl-[acyl-carrier protein] => 3-Oxohexadecanoyl-[acp]. Tetradecanoyl-[acp] + Malonyl-[acyl-carrier protein] <=> 3-Oxohexadecanoyl-[acp] + CO2 + Acyl-carrier protein (R04968, EC 2.3.1.179). Catalysed by 3-oxoacyl-[acyl-carrier-protein] synthase II: fabF.
26. 3-Oxohexadecanoyl-[acp] <=> (3R)-3-Hydroxypalmitoyl-[acyl-carrier protein]. (3R)-3-Hydroxypalmitoyl-[acyl-carrier protein] + NADP+ <=> 3-Oxohexadecanoyl-[acp] + NADPH + H+ (R04543, EC 1.1.1.100). Catalysed by 3-oxoacyl-[acyl-carrier protein] reductase: J9537_00435, J9537_00750, J9537_03870, fabG.
27. (3R)-3-Hydroxypalmitoyl-[acyl-carrier protein] <=> trans-Hexadec-2-enoyl-[acp]. (3R)-3-Hydroxypalmitoyl-[acyl-carrier protein] <=> trans-Hexadec-2-enoyl-[acp] + H2O (R04544, EC 4.2.1.59). Catalysed by 3-hydroxyacyl-[acyl-carrier-protein] dehydratase: fabZ.
28. trans-Hexadec-2-enoyl-[acp] <=> Hexadecanoyl-[acp]. Hexadecanoyl-[acp] + NAD+ <=> trans-Hexadec-2-enoyl-[acp] + NADH + H+ (R04969, EC 1.3.1.9). Catalysed by enoyl-[acyl-carrier protein] reductase I: fabI. Alternatively: Hexadecanoyl-[acp] + NADP+ <=> trans-Hexadec-2-enoyl-[acp] + NADPH + H+ (R04970, EC 1.3.1.10). Catalysed by enoyl-[acyl-carrier protein] reductase I: fabI.

Fatty acid biosynthesis, initiation (module M00082, complete in this genome)
1. Acetyl-CoA <=> Malonyl-CoA. ATP + Acetyl-CoA + HCO3- <=> ADP + Orthophosphate + Malonyl-CoA (R00742, EC 6.4.1.2). Catalysed by acetyl-CoA carboxylase, biotin carboxylase subunit: J9537_09805; acetyl-CoA carboxylase carboxyl transferase subunit alpha: J9537_09795; acetyl-CoA carboxylase carboxyl transferase subunit beta: J9537_09800; acetyl-CoA carboxylase biotin carboxyl carrier protein: accB (J9537_09815).
2. Malonyl-CoA => Malonyl-[acyl-carrier protein]. Malonyl-CoA + Acyl-carrier protein <=> CoA + Malonyl-[acyl-carrier protein] (R01626, EC 2.3.1.39). Catalysed by [acyl-carrier-protein] S-malonyltransferase: fabD (J9537_09830).
3. From the substrate of step 1: Acetyl-CoA => Acetyl-[acyl-carrier protein]. Reaction R01624. No gene is listed for this step.
4. Acetyl-[acyl-carrier protein] + Malonyl-[acyl-carrier protein] => Acetoacetyl-[acp]. Reaction R04355 (fabF), as in step 1 of module M00083.
  Alternative to steps 3-4: Acetyl-CoA + Malonyl-[acyl-carrier protein] => Acetoacetyl-[acp]. Acetyl-CoA + Malonyl-[acyl-carrier protein] <=> Acetoacetyl-[acp] + CoA + CO2 (R10707, EC 2.3.1.180). Catalysed by 3-oxoacyl-[acyl-carrier-protein] synthase III: J9537_09840.

Further reactions
  Acyl-[acyl-carrier protein] + Malonyl-[acyl-carrier protein] => 3-Oxoacyl-[acyl-carrier protein]. Acyl-[acyl-carrier protein] + Malonyl-[acyl-carrier protein] <=> 3-Oxoacyl-[acyl-carrier protein] + CO2 + Acyl-carrier protein (R02768, EC 2.3.1.179). Catalysed by 3-oxoacyl-[acyl-carrier-protein] synthase II: fabF.
  3-Oxoacyl-[acyl-carrier protein] <=> (3R)-3-Hydroxyacyl-[acyl-carrier protein]. (3R)-3-Hydroxyacyl-[acyl-carrier protein] + NADP+ <=> 3-Oxoacyl-[acyl-carrier protein] + NADPH + H+ (R02767, EC 1.1.1.100). Catalysed by 3-oxoacyl-[acyl-carrier protein] reductase: J9537_00435, J9537_00750, J9537_03870, fabG.
  (3R)-3-Hydroxyacyl-[acyl-carrier protein] <=> trans-2,3-Dehydroacyl-[acyl-carrier protein]. (3R)-3-Hydroxyacyl-[acyl-carrier protein] <=> trans-2,3-Dehydroacyl-[acyl-carrier protein] + H2O (R10208, EC 4.2.1.59). Catalysed by 3-hydroxyacyl-[acyl-carrier-protein] dehydratase: fabZ.
  trans-2,3-Dehydroacyl-[acyl-carrier protein] <=> Acyl-[acyl-carrier protein]. Acyl-[acyl-carrier protein] + NAD+ <=> trans-2,3-Dehydroacyl-[acyl-carrier protein] + NADH + H+ (R01403, EC 1.3.1.9). Catalysed by enoyl-[acyl-carrier protein] reductase I: fabI.
  trans-2,3-Dehydroacyl-[acyl-carrier protein] <=> Acyl-[acyl-carrier protein]. Acyl-[acyl-carrier protein] + NADP+ <=> trans-2,3-Dehydroacyl-[acyl-carrier protein] + NADPH + H+ (R01404, EC 1.3.1.10). Catalysed by enoyl-[acyl-carrier protein] reductase I: fabI.
  Hexadecanoyl-[acp] + Malonyl-[acyl-carrier protein] => 3-Oxostearoyl-[acp]. Hexadecanoyl-[acp] + Malonyl-[acyl-carrier protein] <=> 3-Oxostearoyl-[acp] + Acyl-carrier protein + CO2 (R07762, EC 2.3.1.179). Catalysed by 3-oxoacyl-[acyl-carrier-protein] synthase II: fabF.
  3-Oxostearoyl-[acp] <=> (3R)-3-Hydroxyoctadecanoyl-[acyl-carrier protein]. 3-Oxostearoyl-[acp] + NADPH + H+ <=> (3R)-3-Hydroxyoctadecanoyl-[acyl-carrier protein] + NADP+ (R07763, EC 1.1.1.100). Catalysed by 3-oxoacyl-[acyl-carrier protein] reductase: J9537_00435, J9537_00750, J9537_03870, fabG.
  (3R)-3-Hydroxyoctadecanoyl-[acyl-carrier protein] <=> (2E)-Octadecenoyl-[acp]. (3R)-3-Hydroxyoctadecanoyl-[acyl-carrier protein] <=> (2E)-Octadecenoyl-[acp] + H2O (R07764, EC 2.3.1.-, 4.2.1.-). Catalysed by 3-hydroxyacyl-[acyl-carrier-protein] dehydratase: fabZ.
  (2E)-Octadecenoyl-[acp] <=> Octadecanoyl-[acyl-carrier protein]. (2E)-Octadecenoyl-[acp] + NADH + H+ <=> Octadecanoyl-[acyl-carrier protein] + NAD+ (R07765, EC 1.3.1.9). Catalysed by enoyl-[acyl-carrier protein] reductase I: fabI.

Other genes on the map
  acpP (J9537_01530): acyl carrier protein [K02078]
  J9537_09835: acyl carrier protein [K02078]

Modules complete in this genome
  Fatty acid biosynthesis, initiation (M00082)
  Fatty acid biosynthesis, elongation (M00083)
